Organism: Pararhodospirillum photometricum DSM 122. Proteins placed by automatic annotation (unreviewed entries).

Member: anhydro-N-acetylmuramic acid kinase (EC 2.7.1.170). Genes: anmK (RSPPHO_01573, H6SJN4)
  1,6-anhydro-N-acetyl-beta-muramate + ATP + H2O = N-acetyl-D-muramate 6-phosphate + ADP + H(+) [RHEA:24952]

Pathway: peptidoglycan recycling (cell wall biogenesis) in Pararhodospirillum photometricum DSM 122.
